A KEGG organism pathway
Organism: Austrofundulus limnaeus (annual killifish) (Eukaryotes > Animals > Fishes > other Teleostei)
Derived from the reference map by orthology, which does not show that the pathway is active here.

Reaction sequence 1 (genes listed for only part of it)
1) L-Histidine => Urocanate. L-Histidine <=> Urocanate + Ammonia (R01168, EC 4.3.1.3). Catalysed by histidine ammonia-lyase: hal (106523644).
2) Urocanate => 4-Imidazolone-5-propanoate. 4-Imidazolone-5-propanoate <=> Urocanate + H2O (R02914, EC 4.2.1.49). Catalysed by urocanate hydratase: uroc1 (106518004).
3) 4-Imidazolone-5-propanoate => N-Formimino-L-glutamate. 4-Imidazolone-5-propanoate + H2O <=> N-Formimino-L-glutamate (R02288, EC 3.5.2.7). Catalysed by imidazolonepropionase: amdhd1 (106530269).
4) N-Formimino-L-glutamate => N-Formyl-L-glutamate. Reaction R02286. No gene is listed for this step.
5) N-Formyl-L-glutamate => L-Glutamate. Reaction R00525. No gene is listed for this step.
  Alternative to steps 4-5: N-Formimino-L-glutamate <=> L-Glutamate. 5-Formiminotetrahydrofolate + L-Glutamate <=> Tetrahydrofolate + N-Formimino-L-glutamate (R02287, EC 2.1.2.5). Catalysed by glutamate formiminotransferase / formiminotetrahydrofolate cyclodeaminase: ftcd (106511228).

Further reactions
  Imidazole-4-acetaldehyde => Imidazole-4-acetate. Imidazole-4-acetaldehyde + NAD+ + H2O <=> Imidazole-4-acetate + NADH + H+ (R04065, EC 1.2.1.3). Catalysed by aldehyde dehydrogenase (NAD+): 106511146, 106512193, aldh3a2b (106523457), aldh16a1 (106526791), aldh2 (106527006), 106528325; aldehyde dehydrogenase family 9 member A1: aldh9a1b (106527178), aldh9a1a.1 (106529303); aldehyde dehydrogenase family 7 member A1: aldh7a1 (106511506).
  N-Formyl-L-aspartate => L-Aspartate. N-Formyl-L-aspartate + H2O <=> Formate + L-Aspartate (R00526, EC 3.5.1.15). Catalysed by aspartoacylase: aspa (106523136).
  Carnosine => L-Histidine. Carnosine + H2O <=> beta-Alanine + L-Histidine (R01166, EC 3.4.13.18). Catalysed by cytosolic nonspecific dipeptidase: 106536426.
  L-Histidine => Histamine. L-Histidine <=> Histamine + CO2 (R01167, EC 4.1.1.22). Catalysed by histidine decarboxylase: hdc (106530921).
  Histamine => Imidazole-4-acetaldehyde. Histamine + Oxygen + H2O <=> Imidazole-4-acetaldehyde + Ammonia + Hydrogen peroxide (R02150, EC 1.4.3.22). Catalysed by diamine oxidase: aoc1 (106528598).
  Histamine => N-Methylhistamine. S-Adenosyl-L-methionine + Histamine <=> S-Adenosyl-L-homocysteine + N-Methylhistamine (R02155, EC 2.1.1.8). Catalysed by histamine N-methyltransferase: hnmt (106525772).
  N-Methylhistamine => Methylimidazole acetaldehyde. N-Methylhistamine + H2O + Oxygen <=> Methylimidazole acetaldehyde + Ammonia + Hydrogen peroxide (R04674, EC 1.4.3.22, 1.4.3.4). Catalysed by monoamine oxidase: si:ch211-127i16.2 (106513569), 106533442, 106535012; diamine oxidase: aoc1.
  Methylimidazole acetaldehyde => Methylimidazoleacetic acid. Methylimidazole acetaldehyde + NAD+ + H2O <=> Methylimidazoleacetic acid + NADH + H+ (R04996, EC 1.2.1.5). Catalysed by aldehyde dehydrogenase (NAD(P)+): aldh3b1 (106528997), aldh3b4 (106534142).
  Carnosine => beta-Alanyl-N(pi)-methyl-L-histidine. S-Adenosyl-L-methionine + Carnosine <=> S-Adenosyl-L-homocysteine + beta-Alanyl-N(pi)-methyl-L-histidine (R02144, EC 2.1.1.22). Catalysed by carnosine N-methyltransferase: carnmt1 (106520102).

This pathway is Histidine metabolism - Austrofundulus limnaeus (annual killifish).
KEGG pathway alim00340
Class: Metabolism > Amino acid metabolism

Modules complete in this genome
  Histidine degradation, histidine => N-formiminoglutamate => glutamate (M00045)
